Organism: Helcococcus kunzii ATCC 51366. Proteins placed by automatic annotation (unreviewed entries).

Sub-pathway: (R)-pantoate from 3-methyl-2-oxobutanoate
Step 2 of 2: 2-dehydropantoate 2-reductase (EC 1.1.1.169). Genes: HMPREF9709_00374 (H3NM13)
  (R)-pantoate + NADP(+) = 2-dehydropantoate + NADPH + H(+) [RHEA:16233]

Pathway: (R)-pantothenate biosynthesis (cofactor biosynthesis) in Helcococcus kunzii ATCC 51366.
